# Fanconi anemia pathway - Gambusia affinis (western mosquitofish)
KEGG pathway gaf03460
Organism: Gambusia affinis (western mosquitofish) (Eukaryotes > Animals > Fishes > other Teleostei)
Derived from the reference map by orthology, which does not show that the pathway is active here.
Class: Genetic Information Processing > Replication and repair

## Interactions and regulation (reference wiring, genes placed by orthology)
The complex of 122833393 [ATRIP] + atr phosphorylates fancm, fanca, fancg and fanci.
fancm binds faap24 and cenps/cenpx.
faap24 binds telo2.
telo2 activates atr.
atr phosphorylates 122822877 [BRCA1].
The complex of usp1 + 122840747 [WDR48] inhibits fancl.
The complex of fancm + fancg + fancl + faap100 + fanca + fancb + 122828201 [UBE2T]/122833034 [UBE2T] + cenps/cenpx + fancc + faap24 + hes4/hes1/122840584 [HES1] + fance + fancf ubiquitinates fanci and fancd2.
fancd2 activates brca2 and fan1.
brca2 activates 122824864 [RAD51].
fan1 activates the complex of mlh1 + pms2.
The complex of blm + rmi1 + rmi2 + top3a/top3b binds fancm and rpa1 group (rpa1, rpa2, rpa3, 122844992 [RFA1], 122843355 [RFA2]).
brip1 binds the complex of palb2 + brca2.
brip1 activates the complex of mlh1 + pms2.
The complex of palb2 + brca2 activates rad51c.

## Genes
rev3l (122824828): DNA polymerase zeta catalytic subunit [K02350; EC 2.7.7.7]
top3a (122822200): DNA topoisomerase 3-alpha [K03165; EC 5.6.2.1]
top3b (122828369): DNA topoisomerase 3-beta-1 isoform X1 [K03165; EC 5.6.2.1]
polh (122842988): DNA polymerase eta [K03509; EC 2.7.7.7]
poli (122828690): DNA polymerase iota isoform X1 [K03510; EC 2.7.7.7]
polk (122827828): DNA polymerase kappa [K03511; EC 2.7.7.7]
rev1 (122839292): DNA repair protein REV1 [K03515; EC 2.7.7.-]
122824864: DNA repair protein RAD51 homolog B isoform X1 [K04482]
hes4 (122834316): hairy-related 9 isoform X1 [K06054]
hes1 (122838720): hairy-related 6 [K06054]
122840584: transcription factor HES-1-like [K06054]
atr (122846000): serine/threonine-protein kinase ATR [K06640; EC 2.7.11.1]
rpa1 (122833089): replication protein A 70 kDa DNA-binding subunit [K07466]
122844992: replication protein A 70 kDa DNA-binding subunit-like [K07466]
mlh1 (122842878): DNA mismatch repair protein Mlh1 [K08734]
brca2 (122832403): breast cancer type 2 susceptibility protein isoform X1 [K08775]
mus81 (122820254): LOW QUALITY PROTEIN: crossover junction endonuclease MUS81 [K08991; EC 3.1.22.-]
slx4 (122829731): LOW QUALITY PROTEIN: structure-specific endonuclease subunit SLX4 [K10484]
122822877: breast cancer type 1 susceptibility protein homolog isoform X1 [K10605; EC 2.3.2.27]
fancl (122842525): E3 ubiquitin-protein ligase FANCL isoform X1 [K10606; EC 2.3.2.27]
rpa2 (122831660): replication protein A 32 kDa subunit [K10739]
122843355: replication protein A 32 kDa subunit-like isoform X1 [K10739]
rpa3 (122843914): replication protein A 14 kDa subunit [K10740]
ercc4 (122822999): DNA repair endonuclease XPF isoform X1 [K10848; EC 3.1.-.-]
ercc1 (122839935): DNA excision repair protein ERCC-1 [K10849]
pms2 (122823681): mismatch repair endonuclease PMS2 [K10858]
rad51c (122839274): DNA repair protein RAD51 homolog 3 [K10870]
eme1 (122823193): crossover junction endonuclease EME1 isoform X1 [K10882; EC 3.1.22.-]
fanca (122835352): Fanconi anemia group A protein isoform X1 [K10888]
fancb (122840157): Fanconi anemia group B protein [K10889]
fancc (122828389): Fanconi anemia group C protein isoform X1 [K10890]
fancd2 (122834465): Fanconi anemia group D2 protein isoform X1 [K10891]
fance (122837365): Fanconi anemia group E protein [K10892]
fancf (122835385): Fanconi anemia group F protein [K10893]
fancg (122828731): Fanconi anemia group G protein isoform X1 [K10894]
fanci (122835718): Fanconi anemia group I protein [K10895]
fancm (122845705): Fanconi anemia group M protein isoform X1 [K10896]
palb2 (122830060): partner and localizer of BRCA2 [K10897]
faap24 (122835204): Fanconi anemia core complex-associated protein 24 [K10898]
blm (122835314): Bloom syndrome protein homolog isoform X1 [K10901; EC 5.6.2.4]
122833393: ATR-interacting protein isoform X1 [K10905]
rmi1 (122828072): recQ-mediated genome instability protein 1 [K10990]
faap100 (122823707): Fanconi anemia core complex-associated protein 100 isoform X1 [K10993]
telo2 (122822749): LOW QUALITY PROTEIN: telomere length regulation protein TEL2 homolog [K11137]
cenps (122833614): centromere protein S [K11511]
usp1 (122838023): ubiquitin carboxyl-terminal hydrolase 1 [K11832; EC 3.4.19.12]
122828201: ubiquitin-conjugating enzyme E2 T-like [K13960; EC 2.3.2.23]
122833034: ubiquitin-conjugating enzyme E2 T-like [K13960; EC 2.3.2.23]
slx1b (122820419): structure-specific endonuclease subunit SLX1 [K15078; EC 3.6.1.-]
cenpx (122822033): centromere protein X isoform X1 [K15360]
122840747: WD repeat-containing protein 48 isoform X1 [K15361]
brip1 (122832688): Fanconi anemia group J protein isoform X1 [K15362; EC 5.6.2.3]
fan1 (122835762): fanconi-associated nuclease 1 [K15363; EC 3.1.21.-, 3.1.4.1]
rmi2 (122821500): recQ-mediated genome instability protein 2 [K15365]
122820373: DNA polymerase nu-like isoform X1 [K16618; EC 2.7.7.7]
